Pathway: Streptomycin biosynthesis - Erythrobacteraceae bacterium WH01K
KEGG pathway ebk00521
Organism: Erythrobacteraceae bacterium WH01K (Prokaryotes > Bacteria > Alphaproteobacteria > unclassified Erythrobacteraceae)
The steps and any description are KEGG's general ones. This genome's genes are matched to them by orthology.
Only part of this genome's gene assignments is listed here.
Class: Metabolism > Biosynthesis of other secondary metabolites

[dTDP-L-Rha biosynthesis, Glc-1P => dTDP-L-Rha (module M00793, complete in this genome)]
1. D-Glucose 1-phosphate => dTDP-glucose. dTTP + D-Glucose 1-phosphate <=> Diphosphate + dTDP-glucose (R02328, EC 2.7.7.24). Catalysed by glucose-1-phosphate thymidylyltransferase: rfbA (PF049_02185).
2. dTDP-glucose => dTDP-4-oxo-6-deoxy-D-glucose. dTDP-glucose <=> dTDP-4-oxo-6-deoxy-D-glucose + H2O (R06513, EC 4.2.1.46). Catalysed by dTDP-glucose 4,6-dehydratase: rfbB (PF049_01715).
3. dTDP-4-oxo-6-deoxy-D-glucose <=> dTDP-4-dehydro-beta-L-rhamnose (R06514, EC 5.1.3.13). Catalysed by dTDP-4-dehydrorhamnose 3,5-epimerase: rfbC (PF049_01710).
4. dTDP-4-dehydro-beta-L-rhamnose => dTDP-L-rhamnose. dTDP-L-rhamnose + NADP+ <=> dTDP-4-dehydro-beta-L-rhamnose + NADPH + H+ (R02777, EC 1.1.1.133). Catalysed by dTDP-4-dehydrorhamnose reductase: rfbD (PF049_01720).

[Further reactions]
  D-Glucose => D-Glucose 6-phosphate. ATP + D-Glucose <=> ADP + D-Glucose 6-phosphate (R00299, EC 2.7.1.2). Catalysed by glucokinase: glk (PF049_11930).

[Modules complete in this genome]
  dTDP-L-Rha biosynthesis, Glc-1P => dTDP-L-Rha (M00793)
